Organism: Sphingobium psychrophilum. Proteins placed by automatic annotation (unreviewed entries).

Sub-pathway: glycine from L-serine
Step 1 of 1: glycine hydroxymethyltransferase (EC 2.1.2.1). Genes: glyA (HHL08_11490, A0A7X9WVR1)
  (6R)-5,10-methylene-5,6,7,8-tetrahydrofolate + glycine + H2O = (6S)-5,6,7,8-tetrahydrofolate + L-serine [RHEA:15481]

Pathway: glycine biosynthesis (amino-acid biosynthesis) in Sphingobium psychrophilum.
